Phosphatidylglycerol biosynthesis in Magnetofaba australis IT-1

Class: Phospholipid metabolism. Proteins placed by automatic annotation (unreviewed entries).

Sub-pathway: phosphatidylglycerol from CDP-diacylglycerol
Step 2 of 2: phosphatidylglycerophosphatase (EC 3.1.3.27). Genes: MAIT1_00149 (A0A1Y2K878)
  a 1,2-diacyl-sn-glycero-3-phospho-(1'-sn-glycero-3'-phosphate) + H2O = a 1,2-diacyl-sn-glycero-3-phospho-(1'-sn-glycerol) + phosphate [RHEA:33751]
